Target: Rars1
Organism: Mus musculus (translated from human by orthology)
Identifier: Q9D0I9
Protein name: Arginine--tRNA ligase, cytoplasmic

Regulation collected from pathway and interaction resources:
- Map3k14 (Mitogen-activated protein kinase kinase kinase 14) acts on Rars1 [PhosphoPoint, SPIKE; PMID 14743216, 17145710]
- Myc (Myc proto-oncogene protein) activates Rars1 [SPIKE; PMID 17093053]
- Binding partners, no direction known: Aimp1 [BioGRID, HINT, HPRD, HuRI, Lit-BM-17; PMID 10358004, 17443684, 25288775, 33961781]; Eprs1 [HINT, HPRD, IntAct; PMID 33961781, 9556618, 10801842]; Lars1 [HINT, IntAct; PMID 16055448, 33961781]; Qars1 [HINT, HPRD, Lit-BM-17; PMID 10801842, 25288775, 33961781]